Amino acid metabolism > biosynthesis > glutamate family > glutamate-derived amino acids > ornithine > N2-acetylornithine aminotransferase
Oryza alta, MapMan bin assignment (PLAZA 5.0)

Identifier: 4.1.1.1.1.4
Parent bin: Amino acid metabolism > biosynthesis > glutamate family > glutamate-derived amino acids > ornithine

Genes assigned to this bin (2):
- GWHGAZTO081610
- GWHGAZTO032564
